Riboflavin biosynthesis in Actinoplanes octamycinicus

Class: Cofactor biosynthesis. Proteins placed by automatic annotation (unreviewed entries).

Sub-pathway: 2-hydroxy-3-oxobutyl phosphate from D-ribulose 5-phosphate
Step 1 of 1: 3,4-dihydroxy-2-butanone-4-phosphate synthase (EC 4.1.99.12); GTP cyclohydrolase II (EC 3.5.4.25). Genes: ribBA (BJY16_008906, A0A7W7H8A6)
  D-ribulose 5-phosphate = (2S)-2-hydroxy-3-oxobutyl phosphate + formate + H(+) [RHEA:18457]
  GTP + 4 H2O = 2,5-diamino-6-hydroxy-4-(5-phosphoribosylamino)-pyrimidine + formate + 2 phosphate + 3 H(+) [RHEA:23704]

Sub-pathway: 5-amino-6-(D-ribitylamino)uracil from GTP
Step 1 of 4: GTP cyclohydrolase II (EC 3.5.4.25). Genes: ribA (BJY16_002174, A0A7W7GUV8), ribA (BJY16_004249, A0A7W7M8G1)
  GTP + 4 H2O = 2,5-diamino-6-hydroxy-4-(5-phosphoribosylamino)-pyrimidine + formate + 2 phosphate + 3 H(+) [RHEA:23704]
Step 2 of 4: diaminohydroxyphosphoribosylaminopyrimidine deaminase (EC 3.5.4.26); 5-amino-6-(5-phosphoribosylamino)uracil reductase (EC 1.1.1.193). Genes: BJY16_008908 (A0A7W7H7M8)
  2,5-diamino-6-hydroxy-4-(5-phosphoribosylamino)-pyrimidine + H2O + H(+) = 5-amino-6-(5-phospho-D-ribosylamino)uracil + NH4(+) [RHEA:21868]
  5-amino-6-(5-phospho-D-ribitylamino)uracil + NADP(+) = 5-amino-6-(5-phospho-D-ribosylamino)uracil + NADPH + H(+) [RHEA:17845]

Sub-pathway: riboflavin from 2-hydroxy-3-oxobutyl phosphate and 5-amino-6-(D-ribitylamino)uracil
Step 1 of 2: 6,7-dimethyl-8-ribityllumazine synthase (EC 2.5.1.78). Genes: ribH (BJY16_008905, A0A7W7H7H0)
  (2S)-2-hydroxy-3-oxobutyl phosphate + 5-amino-6-(D-ribitylamino)uracil = 6,7-dimethyl-8-(1-D-ribityl)lumazine + phosphate + 2 H2O + H(+) [RHEA:26152]
